# Carbohydrate metabolism > nucleotide sugar biosynthesis > UDP-N-acetylglucosamine biosynthesis

Organism: Spirodela polyrhiza
Source: MapMan bin assignment (PLAZA 5.0)

Carbohydrate metabolism > nucleotide sugar biosynthesis > UDP-N-acetylglucosamine biosynthesis > de novo biosynthesis (4):
- Spipo0G0016200
- Spipo22G0018000
- Spipo28G0004300
- Spipo7G0027800

Carbohydrate metabolism > nucleotide sugar biosynthesis > UDP-N-acetylglucosamine biosynthesis > salvage biosynthesis (1):
- Spipo13G0043200

Identifier: 3.13.9
Parent bin: Carbohydrate metabolism > nucleotide sugar biosynthesis
Child terms with annotated genes: Carbohydrate metabolism > nucleotide sugar biosynthesis > UDP-N-acetylglucosamine biosynthesis > de novo biosynthesis (4); Carbohydrate metabolism > nucleotide sugar biosynthesis > UDP-N-acetylglucosamine biosynthesis > salvage biosynthesis (1)
